Phospholipid metabolism in Thermochromatium tepidum ATCC 43061

Class: Lipid metabolism. Proteins placed by automatic annotation (unreviewed entries).

Member: acyl phosphate:glycerol-3-phosphate acyltransferase (EC 2.3.1.275). Genes: plsY (E6P07_06530, A0A6I6E802)
  an acyl phosphate + sn-glycerol 3-phosphate = a 1-acyl-sn-glycero-3-phosphate + phosphate [RHEA:34075]
Member: phosphate acyltransferase (EC 2.3.1.274). Genes: plsX (E6P07_09055, A0A6I6DZJ0)
  a fatty acyl-[ACP] + phosphate = an acyl phosphate + holo-[ACP] [RHEA:42292]
